EMBL GEMs Nocardioides jensenii JCM 1364 NBRC 14755: Glycine, serine and threonine metabolism
Organism: Nocardioides jensenii JCM 1364 NBRC 14755
3 reactions and 5 genes.
The model file names no subsystems; reactions are grouped by the subsystem or pathway that their identifiers have in BiGG, VMH, KEGG or MetaCyc, so a group may be only a fragment of its pathway.

reaction | equation | compartment | EC | gene rule | PMID
BETALDHx: Betaine-aldehyde dehydrogenase | Betaine aldehyde + H2O + NAD+ => Glycine betaine + 2 H+ + NADH | cytosol | 1.2.1.8 | WP_067430285.1 or WP_067438033.1 or WP_067441626.1 | -
GCCa: Glycine-cleavage complex | Glycine + H+ + Lipoylprotein => CO2 + S Aminomethyldihydrolipoylprotein | cytosol | 1.4.4.2 | WP_067432996.1 | -
SER_AL: SER AL | L-Serine => H+ + Pyruvate + Ammonia | cytosol | 4.3.1.19 | WP_067436339.1 | -